# Lipid metabolism > phytosterol biosynthesis > plant sterol pathway > cyclopropylsterol isomerase (CPI)

Organism: Lonicera japonica
Source: MapMan bin assignment (PLAZA 5.0)

Genes assigned to this bin (1):
- Lj9C477T8

Identifier: 5.5.1.8
Parent bin: Lipid metabolism > phytosterol biosynthesis > plant sterol pathway
